L-threonine biosynthesis in Actinomadura darangshiensis

Class: Amino-acid biosynthesis. Proteins placed by automatic annotation (unreviewed entries).

Sub-pathway: L-threonine from L-aspartate
Step 1 of 5: aspartate kinase (EC 2.7.2.4). Genes: E1293_34135 (A0A4R5AIB3)
  L-aspartate + ATP = 4-phospho-L-aspartate + ADP [RHEA:23776]
Step 2 of 5: aspartate-semialdehyde dehydrogenase (EC 1.2.1.11). Genes: asd (E1293_25520, A0A4R5AWK8), E1293_34125 (A0A4V2YSY0)
  L-aspartate 4-semialdehyde + phosphate + NADP(+) = 4-phospho-L-aspartate + NADPH + H(+) [RHEA:24284]
Step 3 of 5: homoserine dehydrogenase (EC 1.1.1.3). Genes: E1293_05360 (A0A4V2YXF4)
  L-homoserine + NAD(+) = L-aspartate 4-semialdehyde + NADH + H(+) [RHEA:15757]
  L-homoserine + NADP(+) = L-aspartate 4-semialdehyde + NADPH + H(+) [RHEA:15761]
Step 4 of 5: homoserine kinase (EC 2.7.1.39). Genes: thrB (E1293_05350, A0A4R5BSU4)
  L-homoserine + ATP = O-phospho-L-homoserine + ADP + H(+) [RHEA:13985]
Step 5 of 5: threonine synthase (EC 4.2.3.1). Genes: E1293_05355 (A0A4R5BUT8)
  O-phospho-L-homoserine + H2O = L-threonine + phosphate [RHEA:10840]
